Lysine biosynthesis in Oceanisphaera profunda SM1222

Genome GCF_002157895.1 (Gammaproteobacteria); 10 of 12 orthologous groups present.

- MetL1, Aspartate kinase (COG0527; EC 2.7.2.4): CBP31_RS00695 (WP_087034414.1, 478 aa), CBP31_RS01705 (WP_087034589.1, 445 aa), CBP31_RS08685 (WP_087036397.1, 815 aa)
  L-aspartate + ATP = 4-phospho-L-aspartate + ADP
- Asd, Aspartate-semialdehyde dehydrogenase (COG0136; EC 1.2.1.11): CBP31_RS04025 (WP_087034984.1, 367 aa)
  L-aspartate 4-semialdehyde + phosphate + NADP(+) = 4-phospho-L-aspartate + NADPH + H(+)
- DapA, 4-hydroxy-tetrahydrodipicolinate synthase (COG0329; EC 4.3.3.7): CBP31_RS07890 (WP_087036108.1, 291 aa), CBP31_RS09980 (WP_087036871.1, 290 aa)
  L-aspartate 4-semialdehyde + pyruvate = (2S,4S)-4-hydroxy-2,3,4,5-tetrahydrodipicolinate + H2O + H(+)
- DapB, 4-hydroxy-tetrahydrodipicolinate reductase (COG0289; EC 1.17.1.8): CBP31_RS13760 (WP_087038239.1, 270 aa)
  (1) (S)-2,3,4,5-tetrahydrodipicolinate + NAD(+) + H2O = (2S,4S)-4-hydroxy-2,3,4,5-tetrahydrodipicolinate + NADH + H(+). (2) (S)-2,3,4,5-tetrahydrodipicolinate + NADP(+) + H2O = (2S,4S)-4-hydroxy-2,3,4,5-tetrahydrodipicolinate + NADPH + H(+)
- DapD, Tetrahydrodipicolinate N-succinyltransferase (COG2171; EC 2.3.1.117): CBP31_RS00915 (WP_087034454.1, 249 aa)
  (S)-2,3,4,5-tetrahydrodipicolinate + succinyl-CoA + H2O = (S)-2-succinylamino-6-oxoheptanedioate + CoA
- DapF, Diaminopimelate epimerase (COG0253; EC 5.1.1.7): CBP31_RS07725 (WP_227875206.1, 274 aa)
  (2S,6S)-2,6-diaminopimelate = meso-2,6-diaminopimelate
- LysA, Diaminopimelate decarboxylase (COG0019; EC 4.1.1.20): CBP31_RS00910 (WP_227875079.1, 420 aa), CBP31_RS07720 (WP_087036041.1, 418 aa), CBP31_RS08095 (WP_087036181.1, 367 aa)
  meso-2,6-diaminopimelate + H(+) = L-lysine + CO2
- ARO8, 2-aminoadipate aminotransferase (COG1167; EC 2.6.1.39): CBP31_RS02315 (WP_087034692.1, 472 aa), CBP31_RS10050 (WP_087036887.1, 392 aa), CBP31_RS11370 (WP_087037355.1, 488 aa)
  L-2-aminoadipate + 2-oxoglutarate = 2-oxoadipate + L-glutamate
- LysX, LysW-2-aminoadipate ligase (COG0189; EC 6.3.2.43): CBP31_RS02655 (WP_087034752.1, 300 aa), CBP31_RS13790 (WP_087038245.1, 316 aa), CBP31_RS14415 (WP_087038351.1, 504 aa)
  [amino-group carrier protein]-C-terminal-L-glutamate + L-2-aminoadipate + ATP = [amino-group carrier protein]-C-terminal-N-(1,4-dicarboxybutan-1-yl)-L-glutamine + ADP + phosphate + H(+)
- Saccharopine reductase, EC 1.5.1.10 (COG1748): CBP31_RS08090 (WP_087036179.1, 413 aa)
Not found in this genome: AbgB (COG1473), Lys2b (COG3320)
